Pathway: Thiamine metabolism - Thermococcus piezophilus
KEGG pathway tpie00730
Organism: Thermococcus piezophilus (Prokaryotes > Archaea > Methanobacteriota > Thermococcus)
Derived from the reference map by orthology, which does not show that the pathway is active here.
Class: Metabolism > Metabolism of cofactors and vitamins

[Thiamine biosynthesis, archaea, AIR (+ NAD+) => TMP/TPP (module M00896, complete in this genome)]
1) Glycine + NAD+ => ADP-5-ethyl-4-methylthiazole-2-carboxylate. NAD+ + Glycine + Hydrogen sulfide <=> Nicotinamide + ADP-5-ethyl-4-methylthiazole-2-carboxylate + 3 H2O (R12026, EC 2.4.2.59). Catalysed by sulfide-dependent adenosine diphosphate thiazole synthase: A7C91_09070.
2) ADP-5-ethyl-4-methylthiazole-2-carboxylate => 2-(2-Carboxy-4-methylthiazol-5-yl)ethyl phosphate. Reaction R10711. No gene is listed for this step.
3) New starting compound: Aminoimidazole ribotide => 4-Amino-2-methyl-5-(phosphooxymethyl)pyrimidine. Aminoimidazole ribotide + S-Adenosyl-L-methionine <=> 4-Amino-2-methyl-5-(phosphooxymethyl)pyrimidine + 5'-Deoxyadenosine + L-Methionine + Formate + CO (R03472, EC 4.1.99.17). Catalysed by phosphomethylpyrimidine synthase: A7C91_09075.
4) 4-Amino-2-methyl-5-(phosphooxymethyl)pyrimidine => 4-Amino-5-hydroxymethyl-2-methylpyrimidine diphosphate. ATP + 4-Amino-2-methyl-5-(phosphooxymethyl)pyrimidine <=> ADP + 4-Amino-5-hydroxymethyl-2-methylpyrimidine diphosphate (R04509, EC 2.7.4.7). Catalysed by hydroxymethylpyrimidine kinase / phosphomethylpyrimidine kinase / thiamine-phosphate diphosphorylase: A7C91_09065.
5) 4-Amino-5-hydroxymethyl-2-methylpyrimidine diphosphate + 2-(2-Carboxy-4-methylthiazol-5-yl)ethyl phosphate => Thiamin monophosphate. 4-Amino-5-hydroxymethyl-2-methylpyrimidine diphosphate + 2-(2-Carboxy-4-methylthiazol-5-yl)ethyl phosphate <=> Thiamin monophosphate + Diphosphate + CO2 (R10712, EC 2.5.1.3). Catalysed by hydroxymethylpyrimidine kinase / phosphomethylpyrimidine kinase / thiamine-phosphate diphosphorylase: A7C91_09065.
6) Thiamin monophosphate => Thiamin diphosphate. ATP + Thiamin monophosphate <=> ADP + Thiamin diphosphate (R00617, EC 2.7.4.16). Catalysed by thiamine-monophosphate kinase: A7C91_08105.

[Thiamine salvage pathway, HMP/HET => TMP (module M00899, partly present)]
1) 5-(2-Hydroxyethyl)-4-methylthiazole => 4-Methyl-5-(2-phosphooxyethyl)thiazole. Reaction R04448. No gene is listed for this step.
2) New starting compound: 4-Amino-5-hydroxymethyl-2-methylpyrimidine => 4-Amino-2-methyl-5-(phosphooxymethyl)pyrimidine. ATP + 4-Amino-5-hydroxymethyl-2-methylpyrimidine <=> ADP + 4-Amino-2-methyl-5-(phosphooxymethyl)pyrimidine (R03471, EC 2.7.1.49). Catalysed by hydroxymethylpyrimidine kinase / phosphomethylpyrimidine kinase / thiamine-phosphate diphosphorylase: A7C91_09065.
3) 4-Amino-2-methyl-5-(phosphooxymethyl)pyrimidine => 4-Amino-5-hydroxymethyl-2-methylpyrimidine diphosphate. Reaction R04509 (A7C91_09065), as in step 4 of module M00896.
4) 4-Amino-5-hydroxymethyl-2-methylpyrimidine diphosphate + 4-Methyl-5-(2-phosphooxyethyl)thiazole => Thiamin monophosphate. 4-Amino-5-hydroxymethyl-2-methylpyrimidine diphosphate + 4-Methyl-5-(2-phosphooxyethyl)thiazole <=> Diphosphate + Thiamin monophosphate (R03223, EC 2.5.1.3). Catalysed by hydroxymethylpyrimidine kinase / phosphomethylpyrimidine kinase / thiamine-phosphate diphosphorylase: A7C91_09065.

[Further reactions]
- Adenylyl-[sulfur-carrier protein] => Thiocarboxy-[sulfur-carrier protein]. [Enzyme]-S-sulfanylcysteine + Adenylyl-[sulfur-carrier protein] + Reduced acceptor <=> AMP + Thiocarboxy-[sulfur-carrier protein] + [Enzyme]-cysteine + Acceptor (R07461, EC 2.8.1.4). Catalysed by tRNA uracil 4-sulfurtransferase: A7C91_00625, A7C91_10450.
- Thiamin diphosphate => Thiamin monophosphate. Thiamin diphosphate + H2O <=> Thiamin monophosphate + Orthophosphate (R00615, EC 3.6.1.15). Catalysed by nucleoside-triphosphatase: A7C91_00225.
- Thiamin diphosphate => Thiamin triphosphate. Thiamin diphosphate + ADP <=> Thiamin triphosphate + AMP (R11319, EC 2.7.4.3). Catalysed by adenylate kinase: A7C91_06385, A7C91_06765, A7C91_10095.

[Modules complete in this genome]
- Thiamine biosynthesis, archaea, AIR (+ NAD+) => TMP/TPP (M00896)
